Pyridoxal 5'-phosphate biosynthesis in Halococcus morrhuae DSM 1307

Class: Cofactor biosynthesis. Proteins placed by automatic annotation (unreviewed entries).

Member: pyridoxal 5'-phosphate synthase (glutamine hydrolyzing) (EC 4.3.3.6). Genes: pdxS (C448_13516, M0M4P7)
  aldehydo-D-ribose 5-phosphate + D-glyceraldehyde 3-phosphate + L-glutamine = pyridoxal 5'-phosphate + L-glutamate + phosphate + 3 H2O + H(+) [RHEA:31507]
Member: pyridoxal 5'-phosphate synthase (glutamine hydrolyzing) (EC 4.3.3.6); glutaminase (EC 3.5.1.2). Genes: pdxT (C448_01764, M0MY45)
  aldehydo-D-ribose 5-phosphate + D-glyceraldehyde 3-phosphate + L-glutamine = pyridoxal 5'-phosphate + L-glutamate + phosphate + 3 H2O + H(+) [RHEA:31507]
  L-glutamine + H2O = L-glutamate + NH4(+) [RHEA:15889]
